Pathway: Glycine, serine and threonine metabolism - Vespa crabro (European hornet)
KEGG pathway vcrb00260
Organism: Vespa crabro (European hornet) (Eukaryotes > Animals > Insects > Hymenoptera)
Derived from the reference map by orthology, which does not show that the pathway is active here.
Class: Metabolism > Amino acid metabolism

Serine biosynthesis, glycerate-3P => serine (module M00020, complete in this genome)
1) 3-Phospho-D-glycerate <=> 3-Phosphonooxypyruvate. 3-Phospho-D-glycerate + NAD+ <=> 3-Phosphonooxypyruvate + NADH + H+ (R01513, EC 1.1.1.95). Catalysed by D-3-phosphoglycerate dehydrogenase / 2-oxoglutarate reductase: 124430180.
2) 3-Phosphonooxypyruvate <=> O-Phospho-L-serine. O-Phospho-L-serine + 2-Oxoglutarate <=> 3-Phosphonooxypyruvate + L-Glutamate (R04173, EC 2.6.1.52). Catalysed by phosphoserine aminotransferase: 124432877.
3) O-Phospho-L-serine => L-Serine. O-Phospho-L-serine + H2O <=> L-Serine + Orthophosphate (R00582, EC 3.1.3.3). Catalysed by phosphoserine phosphatase: aay (124426826).

Glycine cleavage system (module M00621, complete in this genome)
1) Glycine + Lipoylprotein <=> [Protein]-S8-aminomethyldihydrolipoyllysine + CO2 (R03425, EC 1.4.4.2). Catalysed by glycine cleavage system P protein (glycine dehydrogenase): 124430671.
2) [Protein]-S8-aminomethyldihydrolipoyllysine + Tetrahydrofolate <=> Dihydrolipoylprotein + 5,10-Methylenetetrahydrofolate + Ammonia (R04125, EC 2.1.2.10). Catalysed by glycine cleavage system T protein (aminomethyltransferase): 124427310.
3) Dihydrolipoylprotein => Lipoylprotein. Dihydrolipoylprotein + NAD+ <=> Lipoylprotein + NADH + H+ (R03815, EC 1.8.1.4). Catalysed by dihydrolipoyl dehydrogenase: 124428512.
4) From the substrate of step 2: Glycine + Tetrahydrofolate => Ammonia + 5,10-Methylenetetrahydrofolate. Glycine + Tetrahydrofolate + NAD+ <=> 5,10-Methylenetetrahydrofolate + Ammonia + CO2 + NADH + H+ (R01221, EC 1.4.1.27). Catalysed by glycine cleavage system P protein (glycine dehydrogenase): 124430671; dihydrolipoyl dehydrogenase: 124428512; glycine cleavage system T protein (aminomethyltransferase): 124427310; glycine cleavage system H protein: ppl (124429503).

Cysteine biosynthesis, homocysteine + serine => cysteine (module M00338, complete in this genome)
1) L-Serine + L-Homocysteine => L-Cystathionine. L-Serine + L-Homocysteine <=> L-Cystathionine + H2O (R01290, EC 4.2.1.22). Catalysed by cystathionine beta-synthase: Cbs (124432736).
2) L-Cystathionine <=> L-Cysteine. L-Cystathionine + H2O <=> L-Cysteine + Ammonia + 2-Oxobutanoate (R01001, EC 4.4.1.1). Catalysed by cystathionine gamma-lyase: Cth (124422979).

Further reactions
* Glycine <=> L-Serine. 5,10-Methylenetetrahydrofolate + Glycine + H2O <=> Tetrahydrofolate + L-Serine (R00945, EC 2.1.2.1). Catalysed by glycine hydroxymethyltransferase: Shmt (124424947).
* Sarcosine => Glycine. Sarcosine + Tetrahydrofolate + Electron-transferring flavoprotein <=> Glycine + 5,10-Methylenetetrahydrofolate + Reduced electron-transferring flavoprotein (R00611, EC 1.5.8.3). Catalysed by sarcosine dehydrogenase: 124426914.
* Betaine aldehyde => Betaine. Betaine aldehyde + NAD+ + H2O <=> Betaine + NADH + 2 H+ (R02565, EC 1.2.1.8). Catalysed by aldehyde dehydrogenase family 7 member A1: Aldh7A1 (124426691).
* Betaine aldehyde => Betaine. Betaine aldehyde + NADP+ + H2O <=> Betaine + NADPH + 2 H+ (R02566, EC 1.2.1.8). Catalysed by aldehyde dehydrogenase family 7 member A1: Aldh7A1.
* L-Threonine <=> Glycine. L-Threonine <=> Glycine + Acetaldehyde (R00751, EC 4.1.2.48). Catalysed by threonine aldolase: 124427881.
* Glycine => Glyoxylate. Glycine + H2O + Oxygen <=> Glyoxylate + Ammonia + Hydrogen peroxide (R00366, EC 1.4.3.3). Catalysed by D-amino-acid oxidase: Daao2 (124429802).
* Glycine <=> Sarcosine. S-Adenosyl-L-methionine + Glycine <=> S-Adenosyl-L-homocysteine + Sarcosine (R00367, EC 2.1.1.20). Catalysed by glycine N-methyltransferase: Gnmt (124425994).
* Glycine <=> L-2-Amino-3-oxobutanoic acid. Acetyl-CoA + Glycine <=> CoA + L-2-Amino-3-oxobutanoic acid (R00371, EC 2.3.1.29). Catalysed by glycine C-acetyltransferase: Gcat (124432792).
* Glycine <=> Glyoxylate. Glycine + 2-Oxoglutarate <=> Glyoxylate + L-Glutamate (R00372, EC 2.6.1.44). Catalysed by alanine-glyoxylate transaminase / (R)-3-amino-2-methylpropionate-pyruvate transaminase: 124421743; alanine-glyoxylate transaminase / serine-glyoxylate transaminase / serine-pyruvate transaminase: Agxt (124432463).
* Glycine => 5-Aminolevulinate. Succinyl-CoA + Glycine <=> 5-Aminolevulinate + CoA + CO2 (R00830, EC 2.3.1.37). Catalysed by 5-aminolevulinate synthase: Alas (124425577).
* Glycine <=> L-Allothreonine. L-Allothreonine <=> Glycine + Acetaldehyde (R06171, EC 4.1.2.48). Catalysed by threonine aldolase: 124427881.
* L-Threonine => L-2-Amino-3-oxobutanoic acid. L-Threonine + NAD+ <=> L-2-Amino-3-oxobutanoic acid + NADH + H+ (R01465, EC 1.1.1.103). Catalysed by threonine 3-dehydrogenase: Tdh (124427642).
* L-Serine <=> Hydroxypyruvate. L-Serine + Pyruvate <=> Hydroxypyruvate + L-Alanine (R00585, EC 2.6.1.51). Catalysed by alanine-glyoxylate transaminase / serine-glyoxylate transaminase / serine-pyruvate transaminase: Agxt.
* L-Serine <=> Glycine. L-Serine + Glyoxylate <=> Hydroxypyruvate + Glycine (R00588, EC 2.6.1.45). Catalysed by alanine-glyoxylate transaminase / serine-glyoxylate transaminase / serine-pyruvate transaminase: Agxt.
* L-Serine => L-Cysteine. L-Serine + Hydrogen sulfide <=> L-Cysteine + H2O (R00891, EC 4.2.1.22). Catalysed by cystathionine beta-synthase: Cbs.
* D-Glycerate <=> Hydroxypyruvate. D-Glycerate + NAD+ <=> Hydroxypyruvate + NADH + H+ (R01388, EC 1.1.1.81). Catalysed by glyoxylate/hydroxypyruvate reductase: 124425017, 124426179.
* D-Glycerate <=> Hydroxypyruvate. D-Glycerate + NADP+ <=> Hydroxypyruvate + NADPH + H+ (R01392, EC 1.1.1.79, 1.1.1.81). Catalysed by glyoxylate/hydroxypyruvate reductase: 124425017, 124426179.
* D-Glycerate => 2-Phospho-D-glycerate. D-Glycerate + ATP <=> 2-Phospho-D-glycerate + ADP (R08572, EC 2.7.1.165). Catalysed by glycerate 2-kinase: 124424260, 124430210.
* 2-Phospho-D-glycerate <=> 3-Phospho-D-glycerate (R01518, EC 5.4.2.11). Catalysed by 2,3-bisphosphoglycerate-dependent phosphoglycerate mutase: Pglym78 (124431755).

Modules complete in this genome
* Serine biosynthesis, glycerate-3P => serine (M00020)
* Cysteine biosynthesis, homocysteine + serine => cysteine (M00338)
* Glycine cleavage system (M00621)
